Carubv10003677m.g targets
Capsella rubella, PlantRegMap

Method: promoter scan with the factor's binding motif, no further support

Genes with the motif in their promoter (1449):
Carubv10000017m.g, Carubv10000020m.g, Carubv10000036m.g, Carubv10000058m.g, Carubv10000059m.g, Carubv10000062m.g, Carubv10000077m.g, Carubv10000099m.g, Carubv10000133m.g, Carubv10000135m.g, Carubv10000146m.g, Carubv10000215m.g, Carubv10000216m.g, Carubv10000219m.g, Carubv10000223m.g, Carubv10000255m.g, Carubv10000271m.g, Carubv10000274m.g, Carubv10000305m.g, Carubv10000316m.g, Carubv10000317m.g, Carubv10000332m.g, Carubv10000380m.g, Carubv10000457m.g, Carubv10000461m.g,
Carubv10000476m.g, Carubv10000526m.g, Carubv10000596m.g, Carubv10000633m.g, Carubv10000641m.g, Carubv10000646m.g, Carubv10000653m.g, Carubv10000654m.g, Carubv10000690m.g, Carubv10000736m.g, Carubv10000757m.g, Carubv10000760m.g, Carubv10000785m.g, Carubv10000786m.g, Carubv10000799m.g, Carubv10000822m.g, Carubv10000824m.g, Carubv10000837m.g, Carubv10000885m.g, Carubv10000942m.g, Carubv10000974m.g, Carubv10000991m.g, Carubv10001009m.g, Carubv10001025m.g, Carubv10001043m.g,
Carubv10001078m.g, Carubv10001095m.g, Carubv10001097m.g, Carubv10001101m.g, Carubv10001106m.g, Carubv10001124m.g, Carubv10001147m.g, Carubv10001150m.g, Carubv10001164m.g, Carubv10001170m.g, Carubv10001186m.g, Carubv10001190m.g, Carubv10001217m.g, Carubv10001224m.g, Carubv10001225m.g, Carubv10001231m.g, Carubv10001245m.g, Carubv10001319m.g, Carubv10001324m.g, Carubv10001373m.g, Carubv10001378m.g, Carubv10001392m.g, Carubv10001399m.g, Carubv10001418m.g, Carubv10001437m.g,
Carubv10001439m.g, Carubv10001473m.g, Carubv10001571m.g, Carubv10001592m.g, Carubv10001596m.g, Carubv10001603m.g, Carubv10001632m.g, Carubv10001687m.g, Carubv10001696m.g, Carubv10001707m.g, Carubv10001714m.g, Carubv10001718m.g, Carubv10001734m.g, Carubv10001740m.g, Carubv10001741m.g, Carubv10001764m.g, Carubv10001867m.g, Carubv10001876m.g, Carubv10001878m.g, Carubv10001891m.g, Carubv10001898m.g, Carubv10001910m.g, Carubv10001918m.g, Carubv10001930m.g, Carubv10001937m.g,
Carubv10001996m.g, Carubv10002018m.g, Carubv10002021m.g, Carubv10002025m.g, Carubv10002055m.g, Carubv10002073m.g, Carubv10002088m.g, Carubv10002107m.g, Carubv10002122m.g, Carubv10002159m.g, Carubv10002163m.g, Carubv10002217m.g, Carubv10002221m.g, Carubv10002238m.g, Carubv10002249m.g, Carubv10002277m.g, Carubv10002284m.g, Carubv10002341m.g, Carubv10002369m.g, Carubv10002372m.g, Carubv10002417m.g, Carubv10002419m.g, Carubv10002420m.g, Carubv10002435m.g, Carubv10002465m.g,
Carubv10002484m.g, Carubv10002531m.g, Carubv10002538m.g, Carubv10002545m.g, Carubv10002593m.g, Carubv10002602m.g, Carubv10002604m.g, Carubv10002632m.g, Carubv10002634m.g, Carubv10002640m.g, Carubv10002649m.g, Carubv10002682m.g, Carubv10002691m.g, Carubv10002714m.g, Carubv10002721m.g, Carubv10002723m.g, Carubv10002732m.g, Carubv10002740m.g, Carubv10002758m.g, Carubv10002773m.g, Carubv10002783m.g, Carubv10002815m.g, Carubv10002838m.g, Carubv10002839m.g, Carubv10002849m.g,
Carubv10002854m.g, Carubv10002870m.g, Carubv10002888m.g, Carubv10002898m.g, Carubv10002932m.g, Carubv10002935m.g, Carubv10002938m.g, Carubv10002975m.g, Carubv10002984m.g, Carubv10002987m.g, Carubv10002998m.g, Carubv10002999m.g, Carubv10003017m.g, Carubv10003021m.g, Carubv10003026m.g, Carubv10003037m.g, Carubv10003051m.g, Carubv10003089m.g, Carubv10003101m.g, Carubv10003130m.g, Carubv10003154m.g, Carubv10003181m.g, Carubv10003182m.g, Carubv10003194m.g, Carubv10003203m.g,
Carubv10003219m.g, Carubv10003224m.g, Carubv10003229m.g, Carubv10003242m.g, Carubv10003243m.g, Carubv10003262m.g, Carubv10003263m.g, Carubv10003308m.g, Carubv10003322m.g, Carubv10003331m.g, Carubv10003366m.g, Carubv10003372m.g, Carubv10003390m.g, Carubv10003397m.g, Carubv10003402m.g, Carubv10003405m.g, Carubv10003420m.g, Carubv10003434m.g, Carubv10003475m.g, Carubv10003485m.g, Carubv10003486m.g, Carubv10003489m.g, Carubv10003527m.g, Carubv10003530m.g, Carubv10003541m.g,
Carubv10003542m.g, Carubv10003543m.g, Carubv10003557m.g, Carubv10003574m.g, Carubv10003581m.g, Carubv10003598m.g, Carubv10003630m.g, Carubv10003670m.g, Carubv10003671m.g, Carubv10003691m.g, Carubv10003712m.g, Carubv10003731m.g, Carubv10003742m.g, Carubv10003806m.g, Carubv10003876m.g, Carubv10003881m.g, Carubv10003892m.g, Carubv10003899m.g, Carubv10003950m.g, Carubv10003951m.g, Carubv10003952m.g, Carubv10003953m.g, Carubv10003954m.g, Carubv10003955m.g, Carubv10003956m.g,
Carubv10003973m.g, Carubv10004003m.g, Carubv10004017m.g, Carubv10004061m.g, Carubv10004066m.g, Carubv10004075m.g, Carubv10004094m.g, Carubv10004104m.g, Carubv10004111m.g, Carubv10004117m.g, Carubv10004121m.g, Carubv10004139m.g, Carubv10004154m.g, Carubv10004162m.g, Carubv10004204m.g, Carubv10004290m.g, Carubv10004297m.g, Carubv10004312m.g, Carubv10004330m.g, Carubv10004337m.g, Carubv10004345m.g, Carubv10004352m.g, Carubv10004361m.g, Carubv10004374m.g, Carubv10004376m.g,
Carubv10004381m.g, Carubv10004382m.g, Carubv10004424m.g, Carubv10004471m.g, Carubv10004489m.g, Carubv10004505m.g, Carubv10004509m.g, Carubv10004540m.g, Carubv10004566m.g, Carubv10004580m.g, Carubv10004582m.g, Carubv10004584m.g, Carubv10004593m.g, Carubv10004642m.g, Carubv10004700m.g, Carubv10004706m.g, Carubv10004743m.g, Carubv10004745m.g, Carubv10004771m.g, Carubv10004795m.g, Carubv10004801m.g, Carubv10004859m.g, Carubv10004876m.g, Carubv10004891m.g, Carubv10004912m.g,
Carubv10004922m.g, Carubv10004925m.g, Carubv10004932m.g, Carubv10004974m.g, Carubv10005015m.g, Carubv10005024m.g, Carubv10005038m.g, Carubv10005048m.g, Carubv10005051m.g, Carubv10005052m.g, Carubv10005094m.g, Carubv10005098m.g, Carubv10005100m.g, Carubv10005110m.g, Carubv10005138m.g, Carubv10005147m.g, Carubv10005185m.g, Carubv10005187m.g, Carubv10005212m.g, Carubv10005221m.g, Carubv10005277m.g, Carubv10005296m.g, Carubv10005338m.g, Carubv10005342m.g, Carubv10005406m.g,
Carubv10005433m.g, Carubv10005446m.g, Carubv10005461m.g, Carubv10005467m.g, Carubv10005475m.g, Carubv10005506m.g, Carubv10005529m.g, Carubv10005532m.g, Carubv10005571m.g, Carubv10005675m.g, Carubv10005676m.g, Carubv10005707m.g, Carubv10005725m.g, Carubv10005736m.g, Carubv10005745m.g, Carubv10005774m.g, Carubv10005781m.g, Carubv10005797m.g, Carubv10005819m.g, Carubv10005839m.g, Carubv10005841m.g, Carubv10005846m.g, Carubv10005848m.g, Carubv10005893m.g, Carubv10005904m.g,
Carubv10005909m.g, Carubv10005912m.g, Carubv10005983m.g, Carubv10006019m.g, Carubv10006030m.g, Carubv10006032m.g, Carubv10006037m.g, Carubv10006053m.g, Carubv10006054m.g, Carubv10006066m.g, Carubv10006123m.g, Carubv10006124m.g, Carubv10006126m.g, Carubv10006130m.g, Carubv10006157m.g, Carubv10006178m.g, Carubv10006187m.g, Carubv10006199m.g, Carubv10006200m.g, Carubv10006205m.g, Carubv10006222m.g, Carubv10006242m.g, Carubv10006265m.g, Carubv10006268m.g, Carubv10006290m.g,
Carubv10006298m.g, Carubv10006300m.g, Carubv10006331m.g, Carubv10006344m.g, Carubv10006349m.g, Carubv10006357m.g, Carubv10006386m.g, Carubv10006393m.g, Carubv10006409m.g, Carubv10006430m.g, Carubv10006487m.g, Carubv10006516m.g, Carubv10006523m.g, Carubv10006533m.g, Carubv10006535m.g, Carubv10006573m.g, Carubv10006582m.g, Carubv10006600m.g, Carubv10006603m.g, Carubv10006604m.g, Carubv10006609m.g, Carubv10006625m.g, Carubv10006654m.g, Carubv10006669m.g, Carubv10006676m.g,
Carubv10006680m.g, Carubv10006682m.g, Carubv10006686m.g, Carubv10006736m.g, Carubv10006762m.g, Carubv10006775m.g, Carubv10006813m.g, Carubv10006829m.g, Carubv10006837m.g, Carubv10006869m.g, Carubv10006906m.g, Carubv10006918m.g, Carubv10006922m.g, Carubv10006937m.g, Carubv10006970m.g, Carubv10007056m.g, Carubv10007061m.g, Carubv10007077m.g, Carubv10007079m.g, Carubv10007096m.g, Carubv10007137m.g, Carubv10007174m.g, Carubv10007183m.g, Carubv10007196m.g, Carubv10007224m.g,
Carubv10007256m.g, Carubv10007258m.g, Carubv10007289m.g, Carubv10007320m.g, Carubv10007372m.g, Carubv10007374m.g, Carubv10007393m.g, Carubv10007421m.g, Carubv10007422m.g, Carubv10007428m.g, Carubv10007436m.g, Carubv10007439m.g, Carubv10007448m.g, Carubv10007457m.g, Carubv10007473m.g, Carubv10007477m.g, Carubv10007505m.g, Carubv10007524m.g, Carubv10007531m.g, Carubv10007536m.g, Carubv10007554m.g, Carubv10007563m.g, Carubv10007574m.g, Carubv10007578m.g, Carubv10007579m.g,
Carubv10007588m.g, Carubv10007591m.g, Carubv10007595m.g, Carubv10007612m.g, Carubv10007617m.g, Carubv10007641m.g, Carubv10007653m.g, Carubv10007667m.g, Carubv10007689m.g, Carubv10007704m.g, Carubv10007710m.g, Carubv10007712m.g, Carubv10007748m.g, Carubv10007754m.g, Carubv10007771m.g, Carubv10007776m.g, Carubv10007780m.g, Carubv10007791m.g, Carubv10007802m.g, Carubv10007820m.g, Carubv10007838m.g, Carubv10007871m.g, Carubv10007874m.g, Carubv10007908m.g, Carubv10007918m.g,
Carubv10007919m.g, Carubv10007931m.g, Carubv10007973m.g, Carubv10007975m.g, Carubv10007976m.g, Carubv10007977m.g, Carubv10008015m.g, Carubv10008035m.g, Carubv10008036m.g, Carubv10008039m.g, Carubv10008047m.g, Carubv10008094m.g, Carubv10008124m.g, Carubv10008172m.g, Carubv10008178m.g, Carubv10008200m.g, Carubv10008204m.g, Carubv10008225m.g, Carubv10008255m.g, Carubv10008301m.g, Carubv10008304m.g, Carubv10008316m.g, Carubv10008323m.g, Carubv10008326m.g, Carubv10008374m.g,
Carubv10008422m.g, Carubv10008515m.g, Carubv10008552m.g, Carubv10008555m.g, Carubv10008565m.g, Carubv10008572m.g, Carubv10008575m.g, Carubv10008612m.g, Carubv10008652m.g, Carubv10008675m.g, Carubv10008679m.g, Carubv10008696m.g, Carubv10008705m.g, Carubv10008706m.g, Carubv10008729m.g, Carubv10008745m.g, Carubv10008748m.g, Carubv10008752m.g, Carubv10008823m.g, Carubv10008824m.g, Carubv10008852m.g, Carubv10008879m.g, Carubv10008889m.g, Carubv10008931m.g, Carubv10008965m.g,
Carubv10008983m.g, Carubv10009030m.g, Carubv10009048m.g, Carubv10009111m.g, Carubv10009114m.g, Carubv10009140m.g, Carubv10009243m.g, Carubv10009246m.g, Carubv10009265m.g, Carubv10009312m.g, Carubv10009322m.g, Carubv10009323m.g, Carubv10009350m.g, Carubv10009377m.g, Carubv10009393m.g, Carubv10009398m.g, Carubv10009435m.g, Carubv10009458m.g, Carubv10009475m.g, Carubv10009492m.g, Carubv10009494m.g, Carubv10009518m.g, Carubv10009520m.g, Carubv10009537m.g, Carubv10009551m.g,
Carubv10009579m.g, Carubv10009691m.g, Carubv10009741m.g, Carubv10009789m.g, Carubv10009845m.g, Carubv10009854m.g, Carubv10009860m.g, Carubv10009862m.g, Carubv10009883m.g, Carubv10009902m.g, Carubv10009978m.g, Carubv10009994m.g, Carubv10010002m.g, Carubv10010017m.g, Carubv10010073m.g, Carubv10010079m.g, Carubv10010096m.g, Carubv10010111m.g, Carubv10010121m.g, Carubv10010136m.g, Carubv10010148m.g, Carubv10010155m.g, Carubv10010157m.g, Carubv10010202m.g, Carubv10010203m.g,
Carubv10010231m.g, Carubv10010238m.g, Carubv10010239m.g, Carubv10010284m.g, Carubv10010314m.g, Carubv10010339m.g, Carubv10010343m.g, Carubv10010400m.g, Carubv10010460m.g, Carubv10010472m.g, Carubv10010479m.g, Carubv10010500m.g, Carubv10010513m.g, Carubv10010523m.g, Carubv10010592m.g, Carubv10010605m.g, Carubv10010610m.g, Carubv10010618m.g, Carubv10010632m.g, Carubv10010662m.g, Carubv10010682m.g, Carubv10010688m.g, Carubv10010702m.g, Carubv10010704m.g, Carubv10010715m.g,
Carubv10010731m.g, Carubv10010736m.g, Carubv10010750m.g, Carubv10010751m.g, Carubv10010753m.g, Carubv10010790m.g, Carubv10010805m.g, Carubv10010819m.g, Carubv10010826m.g, Carubv10010865m.g, Carubv10010908m.g, Carubv10010914m.g, Carubv10010918m.g, Carubv10010970m.g, Carubv10010990m.g, Carubv10011045m.g, Carubv10011070m.g, Carubv10011106m.g, Carubv10011113m.g, Carubv10011129m.g, Carubv10011142m.g, Carubv10011155m.g, Carubv10011159m.g, Carubv10011164m.g, Carubv10011165m.g,
Carubv10011197m.g, Carubv10011212m.g, Carubv10011225m.g, Carubv10011236m.g, Carubv10011244m.g, Carubv10011266m.g, Carubv10011281m.g, Carubv10011292m.g, Carubv10011351m.g, Carubv10011426m.g, Carubv10011427m.g, Carubv10011429m.g, Carubv10011432m.g, Carubv10011461m.g, Carubv10011490m.g, Carubv10011500m.g, Carubv10011517m.g, Carubv10011558m.g, Carubv10011573m.g, Carubv10011574m.g, Carubv10011594m.g, Carubv10011616m.g, Carubv10011629m.g, Carubv10011636m.g, Carubv10011641m.g,
Carubv10011672m.g, Carubv10011695m.g, Carubv10011717m.g, Carubv10011723m.g, Carubv10011733m.g, Carubv10011739m.g, Carubv10011766m.g, Carubv10011778m.g, Carubv10011787m.g, Carubv10011795m.g, Carubv10011816m.g, Carubv10011838m.g, Carubv10011841m.g, Carubv10011874m.g, Carubv10011889m.g, Carubv10011899m.g, Carubv10011917m.g, Carubv10011939m.g, Carubv10011952m.g, Carubv10011977m.g, Carubv10011985m.g, Carubv10012007m.g, Carubv10012019m.g, Carubv10012031m.g, Carubv10012061m.g,
Carubv10012070m.g, Carubv10012078m.g, Carubv10012080m.g, Carubv10012118m.g, Carubv10012141m.g, Carubv10012155m.g, Carubv10012160m.g, Carubv10012183m.g, Carubv10012196m.g, Carubv10012207m.g, Carubv10012306m.g, Carubv10012310m.g, Carubv10012331m.g, Carubv10012354m.g, Carubv10012374m.g, Carubv10012411m.g, Carubv10012425m.g, Carubv10012439m.g, Carubv10012441m.g, Carubv10012447m.g, Carubv10012454m.g, Carubv10012518m.g, Carubv10012531m.g, Carubv10012561m.g, Carubv10012570m.g,
Carubv10012577m.g, Carubv10012578m.g, Carubv10012586m.g, Carubv10012621m.g, Carubv10012641m.g, Carubv10012653m.g, Carubv10012686m.g, Carubv10012696m.g, Carubv10012715m.g, Carubv10012716m.g, Carubv10012746m.g, Carubv10012821m.g, Carubv10012824m.g, Carubv10012845m.g, Carubv10012850m.g, Carubv10012860m.g, Carubv10012877m.g, Carubv10012882m.g, Carubv10012883m.g, Carubv10012887m.g, Carubv10012912m.g, Carubv10012919m.g, Carubv10012920m.g, Carubv10012962m.g, Carubv10012975m.g,
Carubv10012981m.g, Carubv10013001m.g, Carubv10013011m.g, Carubv10013032m.g, Carubv10013037m.g, Carubv10013038m.g, Carubv10013090m.g, Carubv10013100m.g, Carubv10013117m.g, Carubv10013141m.g, Carubv10013219m.g, Carubv10013221m.g, Carubv10013264m.g, Carubv10013288m.g, Carubv10013332m.g, Carubv10013351m.g, Carubv10013358m.g, Carubv10013372m.g, Carubv10013403m.g, Carubv10013416m.g, Carubv10013451m.g, Carubv10013460m.g, Carubv10013490m.g, Carubv10013497m.g, Carubv10013506m.g,
Carubv10013543m.g, Carubv10013567m.g, Carubv10013570m.g, Carubv10013624m.g, Carubv10013628m.g, Carubv10013646m.g, Carubv10013686m.g, Carubv10013689m.g, Carubv10013704m.g, Carubv10013712m.g, Carubv10013721m.g, Carubv10013738m.g, Carubv10013766m.g, Carubv10013774m.g, Carubv10013786m.g, Carubv10013803m.g, Carubv10013804m.g, Carubv10013852m.g, Carubv10013996m.g, Carubv10014054m.g, Carubv10014104m.g, Carubv10014124m.g, Carubv10014143m.g, Carubv10014147m.g, Carubv10014159m.g,
Carubv10014181m.g, Carubv10014186m.g, Carubv10014203m.g, Carubv10014226m.g, Carubv10014262m.g, Carubv10014314m.g, Carubv10014322m.g, Carubv10014337m.g, Carubv10014368m.g, Carubv10014377m.g, Carubv10014446m.g, Carubv10014462m.g, Carubv10014476m.g, Carubv10014488m.g, Carubv10014496m.g, Carubv10014513m.g, Carubv10014514m.g, Carubv10014520m.g, Carubv10014522m.g, Carubv10014587m.g, Carubv10014621m.g, Carubv10014646m.g, Carubv10014675m.g, Carubv10014762m.g, Carubv10014791m.g,
Carubv10014819m.g, Carubv10014835m.g, Carubv10014838m.g, Carubv10014843m.g, Carubv10014876m.g, Carubv10014879m.g, Carubv10014909m.g, Carubv10014929m.g, Carubv10014995m.g, Carubv10015033m.g, Carubv10015034m.g, Carubv10015052m.g, Carubv10015094m.g, Carubv10015097m.g, Carubv10015101m.g, Carubv10015108m.g, Carubv10015138m.g, Carubv10015145m.g, Carubv10015160m.g, Carubv10015181m.g, Carubv10015183m.g, Carubv10015199m.g, Carubv10015202m.g, Carubv10015218m.g, Carubv10015229m.g,
Carubv10015239m.g, Carubv10015259m.g, Carubv10015283m.g, Carubv10015289m.g, Carubv10015292m.g, Carubv10015307m.g, Carubv10015313m.g, Carubv10015341m.g, Carubv10015351m.g, Carubv10015374m.g, Carubv10015375m.g, Carubv10015381m.g, Carubv10015425m.g, Carubv10015440m.g, Carubv10015443m.g, Carubv10015444m.g, Carubv10015481m.g, Carubv10015505m.g, Carubv10015506m.g, Carubv10015525m.g, Carubv10015536m.g, Carubv10015545m.g, Carubv10015548m.g, Carubv10015580m.g, Carubv10015586m.g,
Carubv10015636m.g, Carubv10015655m.g, Carubv10015670m.g, Carubv10015674m.g, Carubv10015736m.g, Carubv10015737m.g, Carubv10015808m.g, Carubv10015819m.g, Carubv10015862m.g, Carubv10015865m.g, Carubv10015873m.g, Carubv10015895m.g, Carubv10015906m.g, Carubv10015932m.g, Carubv10015953m.g, Carubv10015980m.g, Carubv10015988m.g, Carubv10015991m.g, Carubv10016015m.g, Carubv10016019m.g, Carubv10016022m.g, Carubv10016054m.g, Carubv10016108m.g, Carubv10016110m.g, Carubv10016136m.g,
Carubv10016153m.g, Carubv10016175m.g, Carubv10016230m.g, Carubv10016242m.g, Carubv10016246m.g, Carubv10016254m.g, Carubv10016258m.g, Carubv10016304m.g, Carubv10016314m.g, Carubv10016317m.g, Carubv10016326m.g, Carubv10016334m.g, Carubv10016357m.g, Carubv10016361m.g, Carubv10016363m.g, Carubv10016367m.g, Carubv10016398m.g, Carubv10016408m.g, Carubv10016422m.g, Carubv10016457m.g, Carubv10016477m.g, Carubv10016485m.g, Carubv10016495m.g, Carubv10016511m.g, Carubv10016514m.g,
Carubv10016518m.g, Carubv10016529m.g, Carubv10016532m.g, Carubv10016564m.g, Carubv10016586m.g, Carubv10016601m.g, Carubv10016631m.g, Carubv10016656m.g, Carubv10016669m.g, Carubv10016702m.g, Carubv10016710m.g, Carubv10016813m.g, Carubv10016819m.g, Carubv10016825m.g, Carubv10016835m.g, Carubv10016836m.g, Carubv10016854m.g, Carubv10016867m.g, Carubv10016880m.g, Carubv10016918m.g, Carubv10016947m.g, Carubv10016955m.g, Carubv10016960m.g, Carubv10016967m.g, Carubv10016976m.g,
Carubv10017002m.g, Carubv10017025m.g, Carubv10017030m.g, Carubv10017044m.g, Carubv10017046m.g, Carubv10017056m.g, Carubv10017072m.g, Carubv10017152m.g, Carubv10017167m.g, Carubv10017239m.g, Carubv10017253m.g, Carubv10017270m.g, Carubv10017279m.g, Carubv10017293m.g, Carubv10017296m.g, Carubv10017332m.g, Carubv10017336m.g, Carubv10017339m.g, Carubv10017404m.g, Carubv10017413m.g, Carubv10017414m.g, Carubv10017428m.g, Carubv10017429m.g, Carubv10017450m.g, Carubv10017487m.g,
Carubv10017532m.g, Carubv10017549m.g, Carubv10017566m.g, Carubv10017595m.g, Carubv10017598m.g, Carubv10017639m.g, Carubv10017650m.g, Carubv10017695m.g, Carubv10017716m.g, Carubv10017747m.g, Carubv10017754m.g, Carubv10017776m.g, Carubv10017779m.g, Carubv10017780m.g, Carubv10017784m.g, Carubv10017800m.g, Carubv10017815m.g, Carubv10017850m.g, Carubv10017888m.g, Carubv10017917m.g, Carubv10017922m.g, Carubv10017951m.g, Carubv10018011m.g, Carubv10018023m.g, Carubv10018040m.g,
Carubv10018070m.g, Carubv10018082m.g, Carubv10018095m.g, Carubv10018124m.g, Carubv10018125m.g, Carubv10018153m.g, Carubv10018166m.g, Carubv10018173m.g, Carubv10018191m.g, Carubv10018224m.g, Carubv10018246m.g, Carubv10018265m.g, Carubv10018284m.g, Carubv10018310m.g, Carubv10018338m.g, Carubv10018362m.g, Carubv10018379m.g, Carubv10018389m.g, Carubv10018394m.g, Carubv10018425m.g, Carubv10018457m.g, Carubv10018477m.g, Carubv10018527m.g, Carubv10018528m.g, Carubv10018537m.g,
Carubv10018540m.g, Carubv10018550m.g, Carubv10018571m.g, Carubv10018579m.g, Carubv10018597m.g, Carubv10018615m.g, Carubv10018622m.g, Carubv10018637m.g, Carubv10018655m.g, Carubv10018699m.g, Carubv10018705m.g, Carubv10018711m.g, Carubv10018717m.g, Carubv10018733m.g, Carubv10018741m.g, Carubv10018758m.g, Carubv10018778m.g, Carubv10018797m.g, Carubv10018804m.g, Carubv10018806m.g, Carubv10018826m.g, Carubv10018834m.g, Carubv10018868m.g, Carubv10018875m.g, Carubv10018882m.g,
Carubv10018931m.g, Carubv10018938m.g, Carubv10018946m.g, Carubv10018948m.g, Carubv10018956m.g, Carubv10018976m.g, Carubv10018994m.g, Carubv10019006m.g, Carubv10019019m.g, Carubv10019044m.g, Carubv10019063m.g, Carubv10019069m.g, Carubv10019075m.g, Carubv10019100m.g, Carubv10019106m.g, Carubv10019109m.g, Carubv10019114m.g, Carubv10019148m.g, Carubv10019167m.g, Carubv10019213m.g, Carubv10019216m.g, Carubv10019235m.g, Carubv10019241m.g, Carubv10019262m.g, Carubv10019267m.g,
Carubv10019277m.g, Carubv10019301m.g, Carubv10019316m.g, Carubv10019324m.g, Carubv10019333m.g, Carubv10019347m.g, Carubv10019375m.g, Carubv10019389m.g, Carubv10019392m.g, Carubv10019401m.g, Carubv10019406m.g, Carubv10019417m.g, Carubv10019425m.g, Carubv10019439m.g, Carubv10019516m.g, Carubv10019526m.g, Carubv10019559m.g, Carubv10019567m.g, Carubv10019579m.g, Carubv10019593m.g, Carubv10019616m.g, Carubv10019636m.g, Carubv10019656m.g, Carubv10019689m.g, Carubv10019695m.g,
Carubv10019702m.g, Carubv10019714m.g, Carubv10019744m.g, Carubv10019758m.g, Carubv10019788m.g, Carubv10019802m.g, Carubv10019836m.g, Carubv10019845m.g, Carubv10019861m.g, Carubv10019895m.g, Carubv10019916m.g, Carubv10019924m.g, Carubv10019937m.g, Carubv10020027m.g, Carubv10020029m.g, Carubv10020033m.g, Carubv10020044m.g, Carubv10020045m.g, Carubv10020054m.g, Carubv10020064m.g, Carubv10020127m.g, Carubv10020170m.g, Carubv10020204m.g, Carubv10020236m.g, Carubv10020264m.g,
Carubv10020273m.g, Carubv10020336m.g, Carubv10020339m.g, Carubv10020371m.g, Carubv10020378m.g, Carubv10020402m.g, Carubv10020459m.g, Carubv10020465m.g, Carubv10020490m.g, Carubv10020514m.g, Carubv10020517m.g, Carubv10020561m.g, Carubv10020612m.g, Carubv10020660m.g, Carubv10020662m.g, Carubv10020690m.g, Carubv10020747m.g, Carubv10020775m.g, Carubv10020808m.g, Carubv10020825m.g, Carubv10020879m.g, Carubv10020884m.g, Carubv10020889m.g, Carubv10020919m.g, Carubv10020996m.g,
Carubv10021036m.g, Carubv10021077m.g, Carubv10021153m.g, Carubv10021245m.g, Carubv10021286m.g, Carubv10021288m.g, Carubv10021292m.g, Carubv10021334m.g, Carubv10021347m.g, Carubv10021368m.g, Carubv10021370m.g, Carubv10021386m.g, Carubv10021388m.g, Carubv10021389m.g, Carubv10021402m.g, Carubv10021437m.g, Carubv10021439m.g, Carubv10021454m.g, Carubv10021460m.g, Carubv10021502m.g, Carubv10021526m.g, Carubv10021547m.g, Carubv10021553m.g, Carubv10021576m.g, Carubv10021637m.g,
Carubv10021645m.g, Carubv10021673m.g, Carubv10021686m.g, Carubv10021705m.g, Carubv10021709m.g, Carubv10021736m.g, Carubv10021773m.g, Carubv10021785m.g, Carubv10021839m.g, Carubv10021988m.g, Carubv10022001m.g, Carubv10022010m.g, Carubv10022024m.g, Carubv10022035m.g, Carubv10022069m.g, Carubv10022081m.g, Carubv10022089m.g, Carubv10022098m.g, Carubv10022112m.g, Carubv10022128m.g, Carubv10022131m.g, Carubv10022146m.g, Carubv10022164m.g, Carubv10022192m.g, Carubv10022194m.g,
Carubv10022208m.g, Carubv10022216m.g, Carubv10022229m.g, Carubv10022269m.g, Carubv10022312m.g, Carubv10022316m.g, Carubv10022326m.g, Carubv10022345m.g, Carubv10022358m.g, Carubv10022420m.g, Carubv10022427m.g, Carubv10022443m.g, Carubv10022447m.g, Carubv10022459m.g, Carubv10022471m.g, Carubv10022488m.g, Carubv10022496m.g, Carubv10022515m.g, Carubv10022525m.g, Carubv10022538m.g, Carubv10022551m.g, Carubv10022565m.g, Carubv10022572m.g, Carubv10022602m.g, Carubv10022759m.g,
Carubv10022775m.g, Carubv10022787m.g, Carubv10022804m.g, Carubv10022810m.g, Carubv10022856m.g, Carubv10022869m.g, Carubv10022873m.g, Carubv10022884m.g, Carubv10022891m.g, Carubv10022943m.g, Carubv10022961m.g, Carubv10023032m.g, Carubv10023035m.g, Carubv10023039m.g, Carubv10023048m.g, Carubv10023087m.g, Carubv10023101m.g, Carubv10023178m.g, Carubv10023228m.g, Carubv10023246m.g, Carubv10023269m.g, Carubv10023271m.g, Carubv10023287m.g, Carubv10023317m.g, Carubv10023344m.g,
Carubv10023350m.g, Carubv10023379m.g, Carubv10023385m.g, Carubv10023421m.g, Carubv10023434m.g, Carubv10023453m.g, Carubv10023498m.g, Carubv10023504m.g, Carubv10023514m.g, Carubv10023517m.g, Carubv10023567m.g, Carubv10023572m.g, Carubv10023579m.g, Carubv10023593m.g, Carubv10023650m.g, Carubv10023655m.g, Carubv10023661m.g, Carubv10023671m.g, Carubv10023681m.g, Carubv10023685m.g, Carubv10023687m.g, Carubv10023702m.g, Carubv10023703m.g, Carubv10023738m.g, Carubv10023837m.g,
Carubv10023877m.g, Carubv10023882m.g, Carubv10023915m.g, Carubv10023918m.g, Carubv10023934m.g, Carubv10023945m.g, Carubv10023950m.g, Carubv10023966m.g, Carubv10023993m.g, Carubv10023996m.g, Carubv10024013m.g, Carubv10024057m.g, Carubv10024065m.g, Carubv10024077m.g, Carubv10024081m.g, Carubv10024084m.g, Carubv10024090m.g, Carubv10024102m.g, Carubv10024153m.g, Carubv10024160m.g, Carubv10024169m.g, Carubv10024192m.g, Carubv10024248m.g, Carubv10024250m.g, Carubv10024335m.g,
Carubv10024341m.g, Carubv10024346m.g, Carubv10024350m.g, Carubv10024442m.g, Carubv10024459m.g, Carubv10024500m.g, Carubv10024501m.g, Carubv10024528m.g, Carubv10024573m.g, Carubv10024579m.g, Carubv10024597m.g, Carubv10024614m.g, Carubv10024641m.g, Carubv10024642m.g, Carubv10024647m.g, Carubv10024691m.g, Carubv10024715m.g, Carubv10024774m.g, Carubv10024804m.g, Carubv10024809m.g, Carubv10024814m.g, Carubv10024828m.g, Carubv10024835m.g, Carubv10024852m.g, Carubv10024858m.g,
Carubv10024861m.g, Carubv10024864m.g, Carubv10024874m.g, Carubv10024878m.g, Carubv10024886m.g, Carubv10024924m.g, Carubv10024947m.g, Carubv10024957m.g, Carubv10024992m.g, Carubv10025003m.g, Carubv10025013m.g, Carubv10025017m.g, Carubv10025043m.g, Carubv10025047m.g, Carubv10025055m.g, Carubv10025062m.g, Carubv10025072m.g, Carubv10025113m.g, Carubv10025138m.g, Carubv10025144m.g, Carubv10025148m.g, Carubv10025150m.g, Carubv10025160m.g, Carubv10025163m.g, Carubv10025181m.g,
Carubv10025187m.g, Carubv10025206m.g, Carubv10025224m.g, Carubv10025241m.g, Carubv10025243m.g, Carubv10025272m.g, Carubv10025286m.g, Carubv10025301m.g, Carubv10025328m.g, Carubv10025350m.g, Carubv10025358m.g, Carubv10025360m.g, Carubv10025387m.g, Carubv10025402m.g, Carubv10025421m.g, Carubv10025422m.g, Carubv10025533m.g, Carubv10025557m.g, Carubv10025573m.g, Carubv10025598m.g, Carubv10025608m.g, Carubv10025635m.g, Carubv10025651m.g, Carubv10025694m.g, Carubv10025710m.g,
Carubv10025721m.g, Carubv10025723m.g, Carubv10025772m.g, Carubv10025795m.g, Carubv10025797m.g, Carubv10025897m.g, Carubv10025905m.g, Carubv10025908m.g, Carubv10025939m.g, Carubv10025984m.g, Carubv10026013m.g, Carubv10026037m.g, Carubv10026066m.g, Carubv10026096m.g, Carubv10026122m.g, Carubv10026146m.g, Carubv10026193m.g, Carubv10026195m.g, Carubv10026201m.g, Carubv10026209m.g, Carubv10026218m.g, Carubv10026261m.g, Carubv10026274m.g, Carubv10026291m.g, Carubv10026306m.g,
Carubv10026328m.g, Carubv10026341m.g, Carubv10026349m.g, Carubv10026374m.g, Carubv10026382m.g, Carubv10026433m.g, Carubv10026454m.g, Carubv10026456m.g, Carubv10026518m.g, Carubv10026523m.g, Carubv10026566m.g, Carubv10026608m.g, Carubv10026648m.g, Carubv10026671m.g, Carubv10026700m.g, Carubv10026721m.g, Carubv10026765m.g, Carubv10026787m.g, Carubv10026801m.g, Carubv10026857m.g, Carubv10026889m.g, Carubv10026895m.g, Carubv10026949m.g, Carubv10027000m.g, Carubv10027057m.g,
Carubv10027062m.g, Carubv10027099m.g, Carubv10027106m.g, Carubv10027108m.g, Carubv10027205m.g, Carubv10027206m.g, Carubv10027211m.g, Carubv10027282m.g, Carubv10027300m.g, Carubv10027325m.g, Carubv10027353m.g, Carubv10027364m.g, Carubv10027397m.g, Carubv10027426m.g, Carubv10027450m.g, Carubv10027457m.g, Carubv10027458m.g, Carubv10027473m.g, Carubv10027497m.g, Carubv10027505m.g, Carubv10027518m.g, Carubv10027541m.g, Carubv10027553m.g, Carubv10027577m.g, Carubv10027606m.g,
Carubv10027609m.g, Carubv10027634m.g, Carubv10027680m.g, Carubv10027685m.g, Carubv10027693m.g, Carubv10027726m.g, Carubv10027752m.g, Carubv10027762m.g, Carubv10027795m.g, Carubv10027820m.g, Carubv10027834m.g, Carubv10027842m.g, Carubv10027917m.g, Carubv10027918m.g, Carubv10027923m.g, Carubv10027972m.g, Carubv10027998m.g, Carubv10028012m.g, Carubv10028074m.g, Carubv10028093m.g, Carubv10028110m.g, Carubv10028114m.g, Carubv10028115m.g, Carubv10028129m.g, Carubv10028146m.g,
Carubv10028154m.g, Carubv10028163m.g, Carubv10028176m.g, Carubv10028204m.g, Carubv10028319m.g, Carubv10028329m.g, Carubv10028368m.g, Carubv10028378m.g, Carubv10028411m.g, Carubv10028413m.g, Carubv10028423m.g, Carubv10028427m.g, Carubv10028483m.g, Carubv10028515m.g, Carubv10028542m.g, Carubv10028548m.g, Carubv10028554m.g, Carubv10028583m.g, Carubv10028610m.g, Carubv10028648m.g, Carubv10028655m.g, Carubv10028664m.g, Carubv10028676m.g, Carubv10028696m.g
